Clusters of the STRING functional association network
Organism: Galdieria sulphuraria
Each line gives the genes, then the name.

Gasu_56630, Gasu_41300, Gasu_34120, Gasu_28940, Gasu_19750, Gasu_10490, Gasu_01290, Gasu_64750, Gasu_61560, Gasu_48800, Gasu_45920, Gasu_38090, Gasu_28300, Gasu_14270, Gasu_64160, Gasu_59290, Gasu_52400, Gasu_39680, Gasu_35960, Gasu_36050, Gasu_16160, Gasu_10450, Gasu_61880, Gasu_57930, Gasu_57280, Gasu_49670, Gasu_44990, Gasu_39010, Gasu_20920, Gasu_21720, Gasu_18820, Gasu_14980, Gasu_04870 -> Mixed, incl. Negative regulation of translation, and 5-3 exoribonuclease
Gasu_56630, Gasu_41300, Gasu_19750, Gasu_10490, Gasu_01290, Gasu_64750, Gasu_61560, Gasu_48800, Gasu_45920, Gasu_38090, Gasu_14270, Gasu_59290, Gasu_52400, Gasu_39680, Gasu_35960, Gasu_36050, Gasu_16160, Gasu_10450, Gasu_57930, Gasu_57280, Gasu_49670, Gasu_44990, Gasu_39010, Gasu_20920, Gasu_21720, Gasu_18820, Gasu_14980, Gasu_04870 -> Negative regulation of translation, and RNA-binding protein ZFP36-like
Gasu_56630, Gasu_10490, Gasu_01290, Gasu_64750, Gasu_61560, Gasu_45920, Gasu_39680, Gasu_35960, Gasu_36050, Gasu_57930, Gasu_57280, Gasu_49670, Gasu_44990, Gasu_18820, Gasu_14980, Gasu_04870 -> P-body, and RNA-binding protein ZFP36-like
Gasu_10490, Gasu_01290, Gasu_64750, Gasu_39680, Gasu_35960, Gasu_36050, Gasu_57930, Gasu_57280, Gasu_49670, Gasu_44990, Gasu_04870 -> P-body, and NUDIX hydrolase, conserved site
Gasu_10490, Gasu_64750, Gasu_36050, Gasu_57930, Gasu_57280, Gasu_04870 -> Methylguanosine-cap decapping, and Pyridoxine biosynthetic process
Gasu_41300, Gasu_19750, Gasu_48800, Gasu_38090, Gasu_14270, Gasu_59290, Gasu_52400, Gasu_16160, Gasu_10450, Gasu_20920, Gasu_21720 -> TP53 regulates transcription of additional cell cycle genes whose exact role in the p53 pathway remain uncertain, and poly(A)-specific ribonuclease activity
Gasu_41300, Gasu_19750, Gasu_59290, Gasu_16160, Gasu_10450, Gasu_21720 -> TP53 regulates transcription of additional cell cycle genes whose exact role in the p53 pathway remain uncertain
Gasu_34120, Gasu_28940, Gasu_28300, Gasu_64160, Gasu_61880 -> 5-3 exoribonuclease, and RNA decapping
Gasu_50850, Gasu_43370, Gasu_34470, Gasu_28620, Gasu_36520, Gasu_34570 -> Mixed, incl. Cytoplasmic stress granule, and Pumilio, RNA binding domain
Gasu_37450, Gasu_21680, Gasu_22070, Gasu_21040, Gasu_55300 -> TRAMP complex, and Zinc finger, CCHC-type superfamily
Gasu_57260, Gasu_57470, Gasu_55280, Gasu_54520, Gasu_53510, Gasu_52020, Gasu_49690, Gasu_46480, Gasu_43860, Gasu_29040, Gasu_16370, Gasu_12760, Gasu_06940, Gasu_00280, Gasu_01330, Gasu_61420, Gasu_52570, Gasu_50890, Gasu_42990, Gasu_37110, Gasu_37250, Gasu_26720, Gasu_10140, Gasu_04730, Gasu_64770, Gasu_57270, Gasu_57310, Gasu_54530, Gasu_51830, Gasu_38060, Gasu_35280, Gasu_34220, Gasu_32130, Gasu_29500, Gasu_19380, Gasu_18680, Gasu_18810, Gasu_16560, Gasu_06000, Gasu_58960, Gasu_53580, Gasu_55950, Gasu_49340, Gasu_49660, Gasu_51580, Gasu_50880, Gasu_39740, Gasu_36510, Gasu_36380, Gasu_34490, Gasu_35130, Gasu_24720, Gasu_24010, Gasu_20930, Gasu_19110, Gasu_18730, Gasu_17870, Gasu_17370, Gasu_13470, Gasu_08090 -> GTP hydrolysis and joining of the 60S ribosomal subunit
Gasu_55830, Gasu_53360, Gasu_52780, groEL, ftsH, Gasu_37820, Gasu_25590, Gasu_21000, Gasu_15250, Gasu_59880, Gasu_58930, Gasu_50570, dnaK, Gasu_29260, Gasu_17020, Gasu_07100, Gasu_07610, Gasu_66230, Gasu_00460, Gasu_57530, Gasu_57060, Gasu_49230, Gasu_32680, Gasu_21380, Gasu_16810, Gasu_12870, Gasu_56400, Gasu_54990, Gasu_51530, Gasu_49720, Gasu_41230, clpC, Gasu_39280, Gasu_36070, Gasu_34500, Gasu_24310, Gasu_23410, Gasu_16120, Gasu_13620, Gasu_13770, Gasu_13240, Gasu_10870, Gasu_12790, Gasu_06330, Gasu_04040 -> Protein folding, and DnaJ domain
Gasu_55830, Gasu_53360, Gasu_52780, groEL, ftsH, Gasu_37820, Gasu_25590, Gasu_21000, Gasu_15250, Gasu_58930, dnaK, Gasu_29260, Gasu_17020, Gasu_07100, Gasu_07610, Gasu_66230, Gasu_57530, Gasu_57060, Gasu_49230, Gasu_32680, Gasu_21380, Gasu_16810, Gasu_12870, Gasu_56400, Gasu_54990, Gasu_51530, Gasu_49720, Gasu_41230, clpC, Gasu_39280, Gasu_36070, Gasu_34500, Gasu_23410, Gasu_16120, Gasu_13770, Gasu_13240, Gasu_10870, Gasu_12790, Gasu_06330, Gasu_04040 -> Protein folding, and PAM complex, Tim23 associated import motor
Gasu_55830, Gasu_53360, groEL, ftsH, Gasu_37820, Gasu_25590, Gasu_21000, dnaK, Gasu_07100, Gasu_57060, Gasu_32680, Gasu_12870, Gasu_56400, Gasu_51530, Gasu_41230, clpC, Gasu_39280, Gasu_36070, Gasu_12790, Gasu_04040 -> Mixed, incl. ATP-dependent protein folding chaperone, and PAM complex, Tim23 associated import motor
groEL, ftsH, Gasu_21000, dnaK, Gasu_07100, Gasu_57060, Gasu_32680, Gasu_12870, Gasu_51530, Gasu_41230, clpC, Gasu_39280, Gasu_36070, Gasu_12790 -> ATP-dependent protein folding chaperone, and PAM complex, Tim23 associated import motor
Gasu_57260, Gasu_55280, Gasu_54520, Gasu_53510, Gasu_52020, Gasu_49690, Gasu_46480, Gasu_43860, Gasu_29040, Gasu_16370, Gasu_06940, Gasu_00280, Gasu_01330, Gasu_61420, Gasu_52570, Gasu_50890, Gasu_42990, Gasu_37110, Gasu_37250, Gasu_26720, Gasu_10140, Gasu_04730, Gasu_64770, Gasu_57270, Gasu_57310, Gasu_54530, Gasu_51830, Gasu_38060, Gasu_35280, Gasu_34220, Gasu_32130, Gasu_29500, Gasu_19380, Gasu_18680, Gasu_18810, Gasu_16560, Gasu_06000, Gasu_58960, Gasu_53580, Gasu_55950, Gasu_49340, Gasu_49660, Gasu_51580, Gasu_39740, Gasu_36510, Gasu_36380, Gasu_34490, Gasu_24720, Gasu_24010, Gasu_20930, Gasu_19110, Gasu_17870, Gasu_13470, Gasu_08090 -> GTP hydrolysis and joining of the 60S ribosomal subunit
groEL, ftsH, dnaK, Gasu_41230, clpC, Gasu_36070 -> Chaperone
Gasu_57260, Gasu_54520, Gasu_53510, Gasu_52020, Gasu_49690, Gasu_46480, Gasu_43860, Gasu_29040, Gasu_16370, Gasu_06940, Gasu_00280, Gasu_01330, Gasu_61420, Gasu_52570, Gasu_50890, Gasu_42990, Gasu_37110, Gasu_37250, Gasu_26720, Gasu_10140, Gasu_04730, Gasu_64770, Gasu_57270, Gasu_57310, Gasu_54530, Gasu_51830, Gasu_38060, Gasu_34220, Gasu_32130, Gasu_29500, Gasu_19380, Gasu_18680, Gasu_18810, Gasu_06000, Gasu_58960, Gasu_53580, Gasu_55950, Gasu_49340, Gasu_49660, Gasu_51580, Gasu_36510, Gasu_34490, Gasu_24720, Gasu_24010, Gasu_20930, Gasu_17870, Gasu_13470 -> GTP hydrolysis and joining of the 60S ribosomal subunit
Gasu_07100, Gasu_57060, Gasu_32680, Gasu_12870, Gasu_51530, Gasu_39280, Gasu_12790 -> Mixed, incl. Protein refolding, and PAM complex, Tim23 associated import motor
Gasu_57260, Gasu_54520, Gasu_52020, Gasu_46480, Gasu_43860, Gasu_16370, Gasu_06940, Gasu_00280, Gasu_61420, Gasu_52570, Gasu_42990, Gasu_64770, Gasu_57270, Gasu_57310, Gasu_51830, Gasu_38060, Gasu_34220, Gasu_32130, Gasu_29500, Gasu_19380, Gasu_18680, Gasu_58960, Gasu_55950, Gasu_49340, Gasu_49660, Gasu_51580, Gasu_36510, Gasu_34490, Gasu_24720, Gasu_24010, Gasu_17870 -> GTP hydrolysis and joining of the 60S ribosomal subunit
Gasu_52780, Gasu_58930, Gasu_17020, Gasu_07610, Gasu_57530, Gasu_49230, Gasu_21380, Gasu_54990, Gasu_49720, Gasu_34500, Gasu_23410, Gasu_16120, Gasu_13240, Gasu_10870, Gasu_06330 -> Mixed, incl. HSP90 chaperone cycle for steroid hormone receptors (SHR) in the presence of ligand, and Heat shock protein Hsp90, conserved site
Gasu_52780, Gasu_58930, Gasu_17020, Gasu_57530, Gasu_21380, Gasu_54990, Gasu_34500, Gasu_16120, Gasu_10870, Gasu_06330 -> Mixed, incl. Heat shock protein Hsp90, conserved site, and Hsp90 protein binding
Gasu_58930, Gasu_17020, Gasu_21380, Gasu_16120, Gasu_06330 -> MreB/Mbl protein, and Heat shock protein Hsp90, conserved site
Gasu_30090, Gasu_28020, Gasu_54290, Gasu_47200, Gasu_31180, Gasu_29000, Gasu_05220, Gasu_59210, Gasu_21340, Gasu_17200, Gasu_15830, Gasu_15530, Gasu_06520, Gasu_03580, Gasu_01360 -> Chaperonin-mediated protein folding
Gasu_30090, Gasu_28020, Gasu_47200, Gasu_31180, Gasu_59210, Gasu_21340, Gasu_15830, Gasu_03580 -> Chaperonin TCP-1, conserved site
Gasu_12860, Gasu_06450, Gasu_58030, Gasu_47610, Gasu_44710, Gasu_34630, Gasu_29620, Gasu_57020, Gasu_46170, Gasu_44770, Gasu_26790, Gasu_14880, Gasu_09010, Gasu_03700, Gasu_02320, Gasu_53490, Gasu_48520, Gasu_32500, Gasu_20830, Gasu_09840, Gasu_05450 -> Mitochondrial calcium ion transport, and Clp protease
Gasu_06450, Gasu_46170, Gasu_44770, Gasu_26790, Gasu_02320, Gasu_48520, Gasu_20830 -> Mitochondrial calcium ion transport
Gasu_44710, Gasu_34630, Gasu_09010, Gasu_03700, Gasu_53490, Gasu_32500 -> Clp protease, and Clp ATPase, C-terminal
Gasu_60040, Gasu_57420, Gasu_49640, Gasu_48450, Gasu_46160, Gasu_46260, Gasu_46580, Gasu_44280, Gasu_43510, Gasu_41900, Gasu_17030, Gasu_04060, Gasu_00130, Gasu_01190, Gasu_37990, Gasu_30890, Gasu_23160, Gasu_11830, Gasu_05550, Gasu_04330, Gasu_56810, Gasu_52030, Gasu_46120, Gasu_41640, Gasu_36680, Gasu_28820, Gasu_18580, Gasu_11980, Gasu_06100, Gasu_54500, Gasu_47880, Gasu_48260, Gasu_43970, Gasu_42490, Gasu_34670, Gasu_29070, Gasu_18640, Gasu_14060, Gasu_13580, Gasu_10930, Gasu_07540, Gasu_08690, Gasu_08120, Gasu_02930, Gasu_04320, Gasu_01530, Gasu_01580 -> Mixed, incl. Thioredoxin domain, and Calnexin/calreticulin cycle
Gasu_46580, Gasu_41900, Gasu_17030, Gasu_00130, Gasu_01190, Gasu_11830, Gasu_05550, Gasu_04330, Gasu_52030, Gasu_46120, Gasu_41640, Gasu_36680, Gasu_11980, Gasu_54500, Gasu_47880, Gasu_43970, Gasu_42490, Gasu_34670, Gasu_18640, Gasu_14060, Gasu_08690, Gasu_08120, Gasu_02930, Gasu_04320, Gasu_01530, Gasu_01580 -> Protein disulfide isomerase activity, and Calnexin/calreticulin cycle
Gasu_46580, Gasu_41900, Gasu_17030, Gasu_11830, Gasu_52030, Gasu_46120, Gasu_41640, Gasu_36680, Gasu_11980, Gasu_47880, Gasu_43970, Gasu_34670, Gasu_18640, Gasu_14060, Gasu_08120, Gasu_01530 -> Protein disulfide isomerase activity, and Endoplasmic reticulum lumen
Gasu_46580, Gasu_41900, Gasu_17030, Gasu_11830, Gasu_46120, Gasu_36680, Gasu_47880, Gasu_43970, Gasu_18640, Gasu_08120 -> Protein disulfide isomerase activity, and Endoplasmic reticulum lumen
Gasu_41900, Gasu_17030, Gasu_46120, Gasu_47880, Gasu_18640 -> Endoplasmic reticulum lumen, and Concanavalin A-like lectin/glucanase domain superfamily
Gasu_05550, Gasu_04330, Gasu_08690, Gasu_02930, Gasu_04320 -> N-glycan processing
Gasu_60040, Gasu_57420, Gasu_49640, Gasu_48450, Gasu_46160, Gasu_46260, Gasu_44280, Gasu_43510, Gasu_04060, Gasu_37990, Gasu_30890, Gasu_23160, Gasu_56810, Gasu_28820, Gasu_18580, Gasu_06100, Gasu_48260, Gasu_29070, Gasu_13580, Gasu_10930, Gasu_07540 -> Detoxification of Reactive Oxygen Species, and Sulfide oxidation to sulfate
Gasu_49640, Gasu_48450, Gasu_46260, Gasu_44280, Gasu_43510, Gasu_37990, Gasu_23160, Gasu_28820, Gasu_48260, Gasu_13580 -> Detoxification of Reactive Oxygen Species, and Oxidoreductase activity, acting on a sulfur group of donors, disulfide as acceptor
Gasu_48450, Gasu_44280, Gasu_43510, Gasu_37990, Gasu_28820 -> Oxidoreductase activity, acting on a sulfur group of donors, disulfide as acceptor, and Thioredoxin-disulfide reductase activity
Gasu_04060, Gasu_30890, Gasu_56810, Gasu_18580, Gasu_06100, Gasu_29070 -> Mixed, incl. Superoxide dismutase activity, and Endoribonuclease YbeY
Gasu_58040, Gasu_53810, Gasu_52340, Gasu_27580, Gasu_26410, Gasu_25410, Gasu_06700, Gasu_03610, Gasu_59620, Gasu_55770, Gasu_45630, ycf39, Gasu_38480, Gasu_34460, Gasu_17710, Gasu_14390, Gasu_13100, Gasu_00420, Gasu_00670, Gasu_02350, Gasu_57480, Gasu_57150, Gasu_53520, Gasu_49370, Gasu_44240, Gasu_42050, Gasu_40420, Gasu_39820, Gasu_35370, Gasu_27220, Gasu_24930, Gasu_23680, Gasu_14530, Gasu_06050, Gasu_03970, Gasu_00240, Gasu_60740, Gasu_61890, Gasu_59410, Gasu_47490, Gasu_47170, Gasu_41160, Gasu_40190, Gasu_35340, Gasu_35610, Gasu_32180, Gasu_28280, Gasu_25200, Gasu_26350, Gasu_23780, Gasu_23970, Gasu_21350, Gasu_21960, Gasu_19970, Gasu_17290, Gasu_14310, Gasu_04860 -> Respiratory electron transport, and NAD(P)H-binding
Gasu_58040, Gasu_53810, Gasu_52340, Gasu_26410, Gasu_06700, Gasu_03610, Gasu_59620, Gasu_55770, ycf39, Gasu_38480, Gasu_34460, Gasu_17710, Gasu_14390, Gasu_00670, Gasu_02350, Gasu_57480, Gasu_57150, Gasu_53520, Gasu_49370, Gasu_44240, Gasu_42050, Gasu_40420, Gasu_39820, Gasu_35370, Gasu_27220, Gasu_24930, Gasu_14530, Gasu_03970, Gasu_00240, Gasu_60740, Gasu_59410, Gasu_47490, Gasu_47170, Gasu_41160, Gasu_40190, Gasu_35340, Gasu_35610, Gasu_32180, Gasu_28280, Gasu_25200, Gasu_23780, Gasu_23970, Gasu_21350, Gasu_21960, Gasu_19970, Gasu_17290, Gasu_14310, Gasu_04860 -> Respirasome, and NAD(P)H-binding
